DNA damage response > nonhomologous end-joining (NHEJ) repair > LIG4-XRCC4 ligase complex > component XRCC4
Physcomitrium patens, MapMan bin assignment (PLAZA 5.0)

Identifier: 14.4.3.2
Parent bin: DNA damage response > nonhomologous end-joining (NHEJ) repair > LIG4-XRCC4 ligase complex

Genes assigned to this bin (2):
- LOC112291661 (DNA repair protein XRCC4)
- Pp3c1_38430
